Cell wall biosynthesis in Corynebacterium kroppenstedtii DNF00591
Subsystem of AGORA2 Corynebacterium kroppenstedtii DNF00591, a genome-scale metabolic model of Corynebacterium kroppenstedtii DNF00591, version 2.01. It holds 45 reactions and 19 genes.

1. CDP-glycerol polyglycerophosphate glycerophosphotransferase
   N-Acetyl-beta-D-mannosaminyl-1,4-N-acetyl-D- glucosaminyldiphosphoundecaprenol + 45 CDPglycerol <=> 45 CMP + 45 proton + Prenol-45n teichoic acid  (cytosol)
   MetaNetX MNXR28650

2. D-alanine-polyphosphoribitol ligase
   45 D-alanine + 45 ATP + Prenol-45n teichoic acid => 45 AMP + 45 Water + 45 Diphosphate + Prenol-45n teichoic acid-alanine substituted  (cytosol)
   MetaNetX MNXR28649

3. Teichoic acid D-alanine substituted export
   Peptidoglycan polymer (n-1 subunits) + Prenol-45n teichoic acid-alanine substituted <=> glycerol teichoic acid (n=45), linked, D-ala substituted + Undecaprenyl phosphate  (cytosol)
   MetaNetX MNXR28654

4. UDP-N-acetylglucosamine:undecaprenylphosphate N-acetylglucosamine -1-phosphate transferase, EC 2.7.8.33
   UDP-N-acetyl-alpha-D-glucosamine(2-) + Undecaprenyl phosphate => UMP + Undecaprenyl diphospho N-acetyl-glucosamine  (cytosol)
   Genes: Corynebacterium_kroppenstedtii_DNF00591__.RAST.CDS.164
   MetaNetX MNXR81467

5. Minor teichoic acid synthesis (n=30)
   Water + 30 UDP-N-acetyl-D-galactosamine(2-) + 30 UDPglucose <=> minor teichoic acid (acetylgalactosamine glucose phosphate, n=30) + 30 UDP + 30 UMP  (cytosol)
   MetaNetX MNXR84311

6. phospho-N-acetylmuramoyl-pentapeptide-transferase (gamma-glutamate), EC 2.7.8.13
   UDP-N-acetylmuramoyl-L-alanyl-gamma-D-glutamyl-L-lysyl-D-alanyl-D-alanine + Undecaprenyl phosphate => Undecaprenyl-diphospho-N-acetylmuramoyl-L-alanyl-gamma-D-glutamyl-L-lysyl-D-alanyl-D-alanine + UMP  (cytosol)
   Genes: Corynebacterium_kroppenstedtii_DNF00591__.RAST.CDS.1200
   MetaNetX MNXR55822

7. UDP-N-acetylglucosamine-N-acetylmuramyl-(pentapeptide)pyrophosphoryl-undecaprenol N-acetylglucosamine transferase, EC 2.4.1.227
   Undecaprenyl-diphospho-N-acetylmuramoyl-L-alanyl-gamma-D-glutamyl-L-lysyl-D-alanyl-D-alanine + UDP-N-acetyl-alpha-D-glucosamine(2-) => proton + Undecaprenyl-diphospho-N-acetylmuramoyl-(N-acetylglucosamine)-L-alanyl-gamma-D-glutamyl-L-lysyl-D-alanyl-D-alanine + UDP  (cytosol)
   Genes: Corynebacterium_kroppenstedtii_DNF00591__.RAST.CDS.1203
   MetaNetX MNXR55984

8. glutamine synthetase (uaaGgla), EC 6.3.1.2
   ATP + Ammonium + Undecaprenyl-diphospho-N-acetylmuramoyl-(N-acetylglucosamine)-L-alanyl-gamma-D-glutamyl-L-lysyl-D-alanyl-D-alanine => ADP + proton + hydrogenphosphate + Undecaprenyl-diphospho-N-acetylmuramoyl-(N-acetylglucosamine)-L-alanyl-D-isoglutaminyl-L-lysyl-D-alanyl-D-alanine  (cytosol)
   Genes: Corynebacterium_kroppenstedtii_DNF00591__.RAST.CDS.1142 or Corynebacterium_kroppenstedtii_DNF00591__.RAST.CDS.1148
   MetaNetX MNXR83020

9. phospho-N-acetylmuramoyl-pentapeptide-transferase (meso-2,6-diaminopimelate), EC 2.7.8.13
   Undecaprenyl phosphate + UDP-N-acetylmuramoyl-L-alanyl-D-glutamyl-meso-2,6-diaminopimeloyl-D-alanyl-D-alanine => Undecaprenyl-diphospho-N-acetylmuramoyl-L-alanyl-D-glutamyl-meso-2,6-diaminopimeloyl-D-alanyl-D-alanine + UMP  (cytosol)
   Genes: Corynebacterium_kroppenstedtii_DNF00591__.RAST.CDS.1200
   MetaNetX MNXR4101

10. UDP-N-acetylglucosamine-N-acetylmuramyl-(pentapeptide)pyrophosphoryl-undecaprenol N-acetylglucosamine transferase, EC 2.4.1.227
   UDP-N-acetyl-alpha-D-glucosamine(2-) + Undecaprenyl-diphospho-N-acetylmuramoyl-L-alanyl-D-glutamyl-meso-2,6-diaminopimeloyl-D-alanyl-D-alanine => proton + Undecaprenyl-diphospho-N-acetylmuramoyl-(N-acetylglucosamine)-L-ala-D-glu-meso-2,6-diaminopimeloyl-D-ala-D-ala + UDP  (cytosol)
   Genes: Corynebacterium_kroppenstedtii_DNF00591__.RAST.CDS.1203
   MetaNetX MNXR55985

11. glutamine synthetase (uaagmda), EC 6.3.1.2
   ATP + Ammonium + Undecaprenyl-diphospho-N-acetylmuramoyl-(N-acetylglucosamine)-L-ala-D-glu-meso-2,6-diaminopimeloyl-D-ala-D-ala => ADP + proton + hydrogenphosphate + Undecaprenyl-diphospho-N-acetylmuramoyl-(N-acetylglucosamine)-L-alanyl-D-glutaminyl-meso-2,6-diaminopimeloyl-D-alanyl-D-alanine  (cytosol)
   Genes: Corynebacterium_kroppenstedtii_DNF00591__.RAST.CDS.1142 or Corynebacterium_kroppenstedtii_DNF00591__.RAST.CDS.1148
   MetaNetX MNXR83021

12. Peptidoglycan subunit synthesis
   Peptidoglycan polymer (n-1 subunits) + proton + Undecaprenyl-diphospho-N-acetylmuramoyl-(N-acetylglucosamine)-L-ala-D-glu-meso-2,6-diaminopimeloyl-D-ala-D-ala => Peptidoglycan polymer (n subunits) + Carbon dioxide + Undecaprenyl diphosphate  (cytosol)
   Genes: Corynebacterium_kroppenstedtii_DNF00591__.RAST.CDS.1903 or Corynebacterium_kroppenstedtii_DNF00591__.RAST.CDS.1979
   MetaNetX MNXR67415

13. undecaprenyl-diphosphatase, EC 3.6.1.27
   Water + Undecaprenyl diphosphate => proton + hydrogenphosphate + Undecaprenyl phosphate  (cytosol)
   Genes: Corynebacterium_kroppenstedtii_DNF00591__.RAST.CDS.544
   MetaNetX MNXR55989

14. Teichoic acid glucose substituted export
   Peptidoglycan polymer (n-1 subunits) + Prenol-45n teichoic acid-glucose substituted <=> glycerol teichoic acid (n=45), linked, glucose substituted + Undecaprenyl phosphate  (cytosol)
   MetaNetX MNXR28653

15. Teichoic acid unsubstituted export
   Peptidoglycan polymer (n-1 subunits) + Prenol-45n teichoic acid <=> glycerol teichoic acid (n=45), linked, unsubstituted + Undecaprenyl phosphate  (cytosol)
   MetaNetX MNXR28652

16. Polyglycerol-phosphate alpha-glucosyltransferase
   Prenol-45n teichoic acid + 45 UDPglucose <=> 45 proton + Prenol-45n teichoic acid-glucose substituted + 45 UDP  (cytosol)
   Genes: Corynebacterium_kroppenstedtii_DNF00591__.RAST.CDS.1173
   MetaNetX MNXR80491

17. Ethanolamine ammonia-lyase, EC 4.3.1.7
   Ethanolamine => Acetaldehyde + Ammonium  (cytosol)
   Genes: (Corynebacterium_kroppenstedtii_DNF00591__.RAST.CDS.1671 or Corynebacterium_kroppenstedtii_DNF00591__.RAST.CDS.1670) or Corynebacterium_kroppenstedtii_DNF00591__.RAST.CDS.1669
   Rhea 15316; KEGG R00749; MetaNetX MNXR97968

18. glucosamine-1-phosphate N-acetyltransferase, EC 2.3.1.157
   Acetyl-CoA + D-Glucosamine 1-phosphate => N-Acetyl-D-glucosamine 1-phosphate + Coenzyme A + proton  (cytosol)
   Genes: Corynebacterium_kroppenstedtii_DNF00591__.RAST.CDS.1000 and Corynebacterium_kroppenstedtii_DNF00591__.RAST.CDS.1000
   MetaNetX MNXR2417

19. glutamine synthetase (uaaAgld), EC 6.3.1.2
   ATP + Ammonium + Undecaprenyl-diphospho-N-acetylmuramoyl-(N-acetylglucosamine)-L-alanyl-D-glutamyl-L-lysyl-D-alanyl-D-alanine => ADP + proton + hydrogenphosphate + Undecaprenyl-diphospho-N-acetylmuramoyl-(N-acetylglucosamine)-L-alanyl-D-glutaminyl-L-lysyl-D-alanyl-D-alanine  (cytosol)
   Genes: Corynebacterium_kroppenstedtii_DNF00591__.RAST.CDS.1142 or Corynebacterium_kroppenstedtii_DNF00591__.RAST.CDS.1148
   MetaNetX MNXR83019

20. phosphoglucosamine mutase, EC 5.4.2.10
   D-Glucosamine 1-phosphate <=> D-Glucosamine 6-phosphate  (cytosol)
   Genes: Corynebacterium_kroppenstedtii_DNF00591__.RAST.CDS.638
   MetaNetX MNXR4183

21. DTDP-4-Dehydrorhamnose 3, 5-Epimerase, EC 5.1.3.13
   dTDP-4-dehydro-6-deoxy-alpha-D-glucose(2-) => dTDP-4-dehydro-6-deoxy-L-mannose(2-)  (cytosol)
   Genes: Corynebacterium_kroppenstedtii_DNF00591__.RAST.CDS.2113
   MetaNetX MNXR74752

22. Myristoyl-lipoteichoic acid synthesis n=24 linked glucose substituted
   Myristoyllipoteichoic acid (n=24), linked, unsubstituted + 24 UDPglucose <=> 24 proton + Myristoyllipoteichoic acid (n=24), linked, glucose substituted + 24 UDP  (cytosol)
   Genes: Corynebacterium_kroppenstedtii_DNF00591__.RAST.CDS.1173
   MetaNetX MNXR80535

23. Palmitoyl-lipoteichoic acid synthesis n=24 linked glucose substituted
   Palmitoyllipoteichoic acid (n=24), linked, unsubstituted + 24 UDPglucose <=> 24 proton + Palmitoyllipoteichoic acid (n=24), linked, glucose substituted + 24 UDP  (cytosol)
   Genes: Corynebacterium_kroppenstedtii_DNF00591__.RAST.CDS.1173
   MetaNetX MNXR80534

24. Stearoyl-lipoteichoic acsd synthesis n=24 linked glucose substituted
   Stearoyllipoteichoic acid (n=24), linked, unsubstituted + 24 UDPglucose <=> 24 proton + Stearoyllipoteichoic acid (n=24), linked, glucose substituted + 24 UDP  (cytosol)
   Genes: Corynebacterium_kroppenstedtii_DNF00591__.RAST.CDS.1173
   MetaNetX MNXR80536

25. Anteisopentadecanoyl-lipoteichoic acid synthesis n=24 linked glucose substituted
   Anteisopentadecanoyllipoteichoic acid (n=24), linked, unsubstituted + 24 UDPglucose <=> Anteisopentadecanoyllipoteichoic acid (n=24), linked, glucose substituted + 24 proton + 24 UDP  (cytosol)
   Genes: Corynebacterium_kroppenstedtii_DNF00591__.RAST.CDS.1173
   MetaNetX MNXR80541

26. Anteisoheptadecanoyl-lipoteichoic acid synthesis n=24 linked glucose substituted
   Anteisoheptadecanoyllipoteichoic acid (n=24), linked, unsubstituted + 24 UDPglucose <=> Anteisoheptadecanoyllipoteichoic acid (n=24), linked, glucose substituted + 24 proton + 24 UDP  (cytosol)
   Genes: Corynebacterium_kroppenstedtii_DNF00591__.RAST.CDS.1173
   MetaNetX MNXR80538

27. Isotetradecanoyl-lipoteichoic acid synthesis n=24 linked glucose substituted
   Isotetradecanoyllipoteichoic acid (n=24), linked, unsubstituted + 24 UDPglucose <=> 24 proton + Isotetradecanoyllipoteichoic acid (n=24), linked, glucose substituted + 24 UDP  (cytosol)
   Genes: Corynebacterium_kroppenstedtii_DNF00591__.RAST.CDS.1173
   MetaNetX MNXR80539

28. Isopentadecanoyl-lipoteichoic acid synthesis n=24 linked glucose substituted
   Isopentadecanoyllipoteichoic acid (n=24), linked, unsubstituted + 24 UDPglucose <=> 24 proton + Isopentadecanoyllipoteichoic acid (n=24), linked, glucose substituted + 24 UDP  (cytosol)
   Genes: Corynebacterium_kroppenstedtii_DNF00591__.RAST.CDS.1173
   MetaNetX MNXR80540

29. Isohexadecanoyl-lipoteichoic acid synthesis n=24 linked glucose substituted
   Isohexadecanoyllipoteichoic acid (n=24), linked, unsubstituted + 24 UDPglucose <=> 24 proton + Isohexadecanoyllipoteichoic acid (n=24), linked, glucose substituted + 24 UDP  (cytosol)
   Genes: Corynebacterium_kroppenstedtii_DNF00591__.RAST.CDS.1173
   MetaNetX MNXR80542

30. Isoheptadecanoyl-lipoteichoic acid synthesis n=24 linked glucose substituted
   Isoheptadecanoyllipoteichoic acid (n=24), linked, unsubstituted + 24 UDPglucose <=> 24 proton + Isoheptadecanoyllipoteichoic acid (n=24), linked, glucose substituted + 24 UDP  (cytosol)
   Genes: Corynebacterium_kroppenstedtii_DNF00591__.RAST.CDS.1173
   MetaNetX MNXR80537

31. myristoyl-lipoteichoic acid synthesis (n=24), linked, N-acetylglucosamine substituted, EC 2.7.8.-
   Myristoyllipoteichoic acid (n=24), linked, unsubstituted + 24 UDP-N-acetyl-alpha-D-glucosamine(2-) <=> 24 proton + Myristoyllipoteichoic acid (n=24), linked, N-acetyl-D-glucosamine + 24 UDP  (cytosol)
   Genes: Corynebacterium_kroppenstedtii_DNF00591__.RAST.CDS.164
   MetaNetX MNXR67455

32. palmitoyl-lipoteichoic acid synthesis (n=24), linked, N-acetylglucosamine substituted, EC 2.7.8.-
   Palmitoyllipoteichoic acid (n=24), linked, unsubstituted + 24 UDP-N-acetyl-alpha-D-glucosamine(2-) <=> 24 proton + Palmitoyllipoteichoic acid (n=24), linked, N-acetyl-D-glucosamine + 24 UDP  (cytosol)
   Genes: Corynebacterium_kroppenstedtii_DNF00591__.RAST.CDS.164
   MetaNetX MNXR67454

33. stearoyl-lipoteichoic acid synthesis (n=24), linked, N-acetylglucosamine substituted, EC 2.7.8.-
   Stearoyllipoteichoic acid (n=24), linked, unsubstituted + 24 UDP-N-acetyl-alpha-D-glucosamine(2-) <=> 24 proton + Stearoyllipoteichoic acid (n=24), linked, N-acetyl-D-glucosamine + 24 UDP  (cytosol)
   Genes: Corynebacterium_kroppenstedtii_DNF00591__.RAST.CDS.164
   MetaNetX MNXR67456

34. anteisopentadecanoyl-lipoteichoic acid synthesis (n=24), linked, N-acetylglucosamine substituted, EC 2.7.8.-
   Anteisopentadecanoyllipoteichoic acid (n=24), linked, unsubstituted + 24 UDP-N-acetyl-alpha-D-glucosamine(2-) <=> Anteisopentadecanoyllipoteichoic acid (n=24), linked, N-acetyl-D-glucosamine + 24 proton + 24 UDP  (cytosol)
   Genes: Corynebacterium_kroppenstedtii_DNF00591__.RAST.CDS.164
   MetaNetX MNXR67461

35. anteisoheptadecanoyl-lipoteichoic acid synthesis (n=24), linked, N-acetylglucosamine substituted, EC 2.7.8.-
   Anteisoheptadecanoyllipoteichoic acid (n=24), linked, unsubstituted + 24 UDP-N-acetyl-alpha-D-glucosamine(2-) <=> Anteisoheptadecanoyllipoteichoic acid (n=24), linked, N-acetyl-D-glucosamine + 24 proton + 24 UDP  (cytosol)
   Genes: Corynebacterium_kroppenstedtii_DNF00591__.RAST.CDS.164
   MetaNetX MNXR67458

36. isotetradecanoyl-lipoteichoic acid synthesis (n=24), linked, N-acetylglucosamine substituted, EC 2.7.8.-
   Isotetradecanoyllipoteichoic acid (n=24), linked, unsubstituted + 24 UDP-N-acetyl-alpha-D-glucosamine(2-) <=> 24 proton + Isotetradecanoyllipoteichoic acid (n=24), linked, N-acetyl-D-glucosamine + 24 UDP  (cytosol)
   Genes: Corynebacterium_kroppenstedtii_DNF00591__.RAST.CDS.164
   MetaNetX MNXR67459

37. isopentadecanoyl-lipoteichoic acid synthesis (n=24), linked, N-acetylglucosamine substituted, EC 2.7.8.-
   Isopentadecanoyllipoteichoic acid (n=24), linked, unsubstituted + 24 UDP-N-acetyl-alpha-D-glucosamine(2-) <=> 24 proton + Isopentadecanoyllipoteichoic acid (n=24), linked, N-acetyl-D-glucosamine + 24 UDP  (cytosol)
   Genes: Corynebacterium_kroppenstedtii_DNF00591__.RAST.CDS.164
   MetaNetX MNXR67460

38. isohexadecanoyl-lipoteichoic acid synthesis (n=24), linked, N-acetylglucosamine substituted, EC 2.7.8.-
   Isohexadecanoyllipoteichoic acid (n=24), linked, unsubstituted + 24 UDP-N-acetyl-alpha-D-glucosamine(2-) <=> 24 proton + Isohexadecanoyllipoteichoic acid (n=24), linked, N-acetyl-D-glucosamine + 24 UDP  (cytosol)
   Genes: Corynebacterium_kroppenstedtii_DNF00591__.RAST.CDS.164
   MetaNetX MNXR67462

39. isoheptadecanoyl-lipoteichoic acid synthesis (n=24), linked, N-acetylglucosamine substituted, EC 2.7.8.-
   Isoheptadecanoyllipoteichoic acid (n=24), linked, unsubstituted + 24 UDP-N-acetyl-alpha-D-glucosamine(2-) <=> 24 proton + Isoheptadecanoyllipoteichoic acid (n=24), linked, N-acetyl-D-glucosamine + 24 UDP  (cytosol)
   Genes: Corynebacterium_kroppenstedtii_DNF00591__.RAST.CDS.164
   MetaNetX MNXR67457

40. UDP-N-acetylenolpyruvoylglucosamine reductase, EC 1.1.1.158
   proton + Nicotinamide adenine dinucleotide phosphate - reduced + UDP-N-acetyl-3-O-(1-carboxyvinyl)-D-glucosamine => Nicotinamide adenine dinucleotide phosphate + UDP-N-acetylmuramate  (cytosol)
   Genes: Corynebacterium_kroppenstedtii_DNF00591__.RAST.CDS.2076
   MetaNetX MNXR55988

41. UDP-N-acetylmuramoyl-L-alanine synthetase, EC 6.3.2.8
   L-alanine + ATP + UDP-N-acetylmuramate => ADP + proton + hydrogenphosphate + UDP-N-acetylmuramoyl-L-alanine  (cytosol)
   Genes: Corynebacterium_kroppenstedtii_DNF00591__.RAST.CDS.1204
   MetaNetX MNXR55986

42. UDP-N-acetylmuramoyl-L-alanyl-D-glutamate synthetase, EC 6.3.2.9
   ATP + D-Glutamate + UDP-N-acetylmuramoyl-L-alanine => ADP + proton + hydrogenphosphate + UDP-N-acetylmuramoyl-L-alanyl-D-glutamate  (cytosol)
   Genes: Corynebacterium_kroppenstedtii_DNF00591__.RAST.CDS.1201
   MetaNetX MNXR5205

43. UDP-N-acetylmuramoyl-L-alanyl-D-glutamyl-meso-2,6-diaminopimelate synthetase, EC 6.3.2.13
   meso-2,6-Diaminoheptanedioate + ATP + UDP-N-acetylmuramoyl-L-alanyl-D-glutamate => ADP + proton + hydrogenphosphate + UDP-N-acetylmuramoyl-L-alanyl-D-gamma-glutamyl-meso-2,6-diaminopimelate  (cytosol)
   Genes: Corynebacterium_kroppenstedtii_DNF00591__.RAST.CDS.1198
   MetaNetX MNXR5186

44. UDP-N-acetylmuramoyl-L-alanyl-D-glutamyl-meso-2,6-diaminopimeloyl-D-alanyl-D-alanine synthetase, EC 6.3.2.15
   D-Alanyl-D-alanine + ATP + UDP-N-acetylmuramoyl-L-alanyl-D-gamma-glutamyl-meso-2,6-diaminopimelate => ADP + proton + hydrogenphosphate + UDP-N-acetylmuramoyl-L-alanyl-D-glutamyl-meso-2,6-diaminopimeloyl-D-alanyl-D-alanine  (cytosol)
   MetaNetX MNXR5251

45. Undecaprenyl diphosphate synthase, EC 2.5.1.31
   Farnesyl diphosphate + 8 Isopentenyl diphosphate => 8 Diphosphate + Undecaprenyl diphosphate  (cytosol)
   MetaNetX MNXR55990